Organism: Erigeron canadensis
Source: MapMan bin assignment (PLAZA 5.0)

Genes assigned to this bin (5):
ECA232G2562, ECA240G2456, ECA240G3820, ECA246G3365, ECA248G0659

MapMan bin: Nucleotide metabolism > deoxynucleotides > salvage pathway > nucleoside diphosphate kinase
Identifier: 6.3.2.4
Parent bin: Nucleotide metabolism > deoxynucleotides > salvage pathway
